LPS lipid A biosynthesis in Paraburkholderia phenazinium

Class: Bacterial outer membrane biogenesis. Proteins placed by automatic annotation (unreviewed entries).

Member: glucosamine-1-phosphate N-acetyltransferase (EC 2.3.1.157); UDP-N-acetylglucosamine diphosphorylase (EC 2.7.7.23). Genes: glmU (SAMN05444165_6569, A0A1N6L7X8)
  alpha-D-glucosamine 1-phosphate + acetyl-CoA = N-acetyl-alpha-D-glucosamine 1-phosphate + CoA + H(+) [RHEA:13725]
  N-acetyl-alpha-D-glucosamine 1-phosphate + UTP + H(+) = UDP-N-acetyl-alpha-D-glucosamine + diphosphate [RHEA:13509]
Member: UDP-3-O-(3-hydroxymyristoyl)glucosamine N-acyltransferase (EC 2.3.1.191). Genes: lpxD (SAMN05444165_4683, A0A1N6KU98)
  a UDP-3-O-[(3R)-3-hydroxyacyl]-alpha-D-glucosamine + a (3R)-hydroxyacyl-[ACP] = a UDP-2-N,3-O-bis[(3R)-3-hydroxyacyl]-alpha-D-glucosamine + holo-[ACP] + H(+) [RHEA:53836]
Member: lipid-A-disaccharide synthase (EC 2.4.1.182). Genes: lpxB (SAMN05444165_4680, A0A1N6KU87)
  a lipid X + a UDP-2-N,3-O-bis[(3R)-3-hydroxyacyl]-alpha-D-glucosamine = a lipid A disaccharide + UDP + H(+) [RHEA:67828]
